MapMan bin: RNA processing > RNA homeostasis > NMD Nonsense-Mediated Decay > SMG1C protein kinase complex
Species: Solanum lycopersicum
Database: MapMan bin assignment (MapMan store resource 539)
Identifier: 16.4.6.2
Parent bin: RNA processing > RNA homeostasis > NMD Nonsense-Mediated Decay
Child terms with annotated genes: RNA processing > RNA homeostasis > NMD Nonsense-Mediated Decay > SMG1C protein kinase complex > kinase component SMG1 (1); RNA processing > RNA homeostasis > NMD Nonsense-Mediated Decay > SMG1C protein kinase complex > component SMG8 (1); RNA processing > RNA homeostasis > NMD Nonsense-Mediated Decay > SMG1C protein kinase complex > component SMG9 (1)

RNA processing > RNA homeostasis > NMD Nonsense-Mediated Decay > SMG1C protein kinase complex > kinase component SMG1 (1):
- LOC101268042 (uncharacterized LOC101268042)

RNA processing > RNA homeostasis > NMD Nonsense-Mediated Decay > SMG1C protein kinase complex > component SMG8 (1):
- LOC101268477 (uncharacterized LOC101268477)

RNA processing > RNA homeostasis > NMD Nonsense-Mediated Decay > SMG1C protein kinase complex > component SMG9 (1):
LOC101264474
